Exchange and demand reactions in Thauera chlorobenzoica 3CB1
Subsystem of EMBL GEMs Thauera chlorobenzoica 3CB1, a genome-scale metabolic model of Thauera chlorobenzoica 3CB1. It holds 117 reactions.

Boundary reactions, extracellular space, both ways: (S)-Propane-1,2-diol; D-Glucose; H2O; H+; 2-Phosphoglycolate; 3,4-Dihydroxybenzoate; 3,4-Dihydroxy-trans-cinnamate; L-Leucine; 3-Methylbutanoic acid; 4-Hydroxybenzaldehyde; L-Alanine; Chloride; Acetaldehyde; Acetate; Phosphate; Ammonium; Agmatine; D-Alanyl-D-alanine; L-Asparagine; L-Cysteine; D-Alanine; L-Serine; L-Threonine; Cys-Gly; Aerobactin minus Fe3; Aerobactin; Fe3+; L-Lysine; L-Aspartate; Potassium; L-Proline; Beta-Alanine; Methanol; Butanol; Butanesulfonate; Butyrate (n-C4:0); Benzaldehyde; Benzoate; Calcium; 1,5-Diaminopentane; Choline sulfate; Citrate; Magnesium; Mn2+; Co2+; Zinc; Succinate; Formate; Oxalate; CO2; Core oligosaccharide lipid A; Cu2+; Cu+; O2; L-Glutamate; Diacetyl; Decanoate (n-C10:0); Dimethyl sulfide; Dimethyl sulfoxide; D-Galacturonate; Ethanolamine; Ethanol; H2; Fe2+; Enterochelin; Fe-enterobactin; Ferulate; D-Fructose; D-Glucose 1-phosphate; Sn-Glycero-3-phosphoethanolamine; Reduced glutathione; D-Gluconate; D-Glucuronate; Glycine betaine; Glycolate; Glycerol; 4-Amino-4-deoxy-L-arabinose modified core oligosaccharide lipid A (G. metallireducens, variant 1); Guanine; Hydrogen sulfide; 4-Hydroxyphenylacetate; Hypoxanthine; Hexanoate (n-C6:0); Taurine; Isobutyrate; L-Isoleucine; KDO(2)-lipid IV(A); KDO(2)-lipid (A); Molybdate; Nitrite; Nitrate; Nitric oxide; Octanoate (n-C8:0); Phenylacetic acid; Propionate (n-C3:0); L-Prolinylglycine; Putrescine; Pyruvate; Quinate; Sulfate; Urate; L-Valine; Spermidine; Salmochelin-S4-Fe-III; Salmochelin-S4; Sulfur; Toluene; Trehalose; Thiosulfate; Xanthosine.
Boundary reactions, cytosol, leaves the system: 2-Octaprenyl-6-hydroxyphenol; P-Cresol; 4-Hydroxy-benzyl alcohol; 5'-deoxyribose; Bis-molybdopterin guanine dinucleotide; Heme O; Lipoate (protein bound); Siroheme.